Murein Recycling in Algoriphagus ratkowskyi DSM 22686
Subsystem of EMBL GEMs Algoriphagus ratkowskyi DSM 22686, a genome-scale metabolic model of Algoriphagus ratkowskyi DSM 22686. It holds 28 reactions and 18 genes.
The model file names no subsystems; reactions are grouped by the subsystem or pathway that their identifiers have in BiGG, VMH, KEGG or MetaCyc, so a group may be only a fragment of its pathway.

reaction | equation | compartment | EC | gene rule | PMID
D-alanine-D-alanine dipeptidase | D-Alanyl-D-alanine + H2O → 2 D-Alanine | cytosol | 3.4.13.22 | WP_086502083.1 | -
Murein D,D-endopeptidase (murein5px4p) (periplasm) | H2O + Two disacharide linked murein units, pentapeptide crosslinked tetrapeptide (A2pm->D-ala) (middle of chain) → Two linked disacharide pentapeptide and tetrapeptide murein units (uncrosslinked, middle of chain) | periplasm | - | WP_086503288.1 | -
Murein D,D-endopeptidase (murein4px4px4p) (periplasm) | H2O + Three disacharide linked murein units (tetrapeptide crosslinked tetrapeptide (A2pm->D-ala) & tetrapeptide corsslinked tetrapeptide (A2pm->D-ala)) (middle of chain) → Three disacharide linked murein units (tetrapeptide crosslinked tetrapeptide (A2pm->D-ala), one uncrosslinked tetrapaptide) (middle of chain) | periplasm | - | WP_086503288.1 | -
Murein lytic transglycosylase (murein4px4p4p) (periplasm) | Three disacharide linked murein units (tetrapeptide crosslinked tetrapeptide (A2pm->D-ala), one uncrosslinked tetrapaptide) (middle of chain) → N-Acetyl-D-glucosamine(anhydrous)N-Acetylmuramyl-tetrapeptide + Two disacharide linked murein units, tetrapeptide corsslinked tetrapeptide (A2pm->D-ala) (middle of chain) | periplasm | - | WP_086501147.1 or WP_086502099.1 | -
N-Acetyl-D-glucosamine(anhydrous)N-Acetylmuramyl-tetrapeptide amidase (periplasm) | N-Acetyl-D-glucosamine(anhydrous)N-Acetylmuramyl-tetrapeptide + H2O → L-alanine-D-glutamate-meso-2,6-diaminoheptanedioate-D-alanine + N-Acetyl-D-glucosamine(anhydrous)N-Acetylmuramic acid | periplasm | - | WP_086501324.1 or WP_086502420.1 | -
GlcNAc-anhMurNAc transport in via proton symport (periplasm) | N-Acetyl-D-glucosamine(anhydrous)N-Acetylmuramic acid [periplasm] + H+ [periplasm] → N-Acetyl-D-glucosamine(anhydrous)N-Acetylmuramic acid [cytosol] + H+ [cytosol] | several | - | WP_086502489.1 | -
N-Acetyl-D-glucosamine(anhydrous)N-Acetylmuramyl beta -1,4-N-acetylglucosaminidase | N-Acetyl-D-glucosamine(anhydrous)N-Acetylmuramic acid + H2O → N-Acetyl-D-glucosamine + 1,6-anhydrous-N-Acetylmuramate | cytosol | - | - | -
N-acetylglucosamine kinase | N-Acetyl-D-glucosamine + ATP → N-Acetyl-D-glucosamine 6-phosphate + ADP + H+ | cytosol | 2.7.1.59 | - | -
1,6-anhydrous-N-Acetylmuramate kinase | 1,6-anhydrous-N-Acetylmuramate + ATP + H2O → N-acetylmuramate 6-phosphate + ADP + H+ | cytosol | - | WP_086499775.1 | -
GlcNAc-anhMurNAc tetrapeptide transport in via proton symport (periplasm) | N-Acetyl-D-glucosamine(anhydrous)N-Acetylmuramyl-tetrapeptide [periplasm] + H+ [periplasm] → N-Acetyl-D-glucosamine(anhydrous)N-Acetylmuramyl-tetrapeptide [cytosol] + H+ [cytosol] | several | - | WP_086502489.1 | -
N-Acetyl-D-glucosamine(anhydrous)N-Acetylmuramyl-tetrapeptide amidase | N-Acetyl-D-glucosamine(anhydrous)N-Acetylmuramyl-tetrapeptide + H2O → L-alanine-D-glutamate-meso-2,6-diaminoheptanedioate-D-alanine + N-Acetyl-D-glucosamine(anhydrous)N-Acetylmuramic acid | cytosol | - | WP_086500211.1 or WP_086501324.1 or WP_086502420.1 | -
Tetrapeptide L,D-carboxypeptidase | L-alanine-D-glutamate-meso-2,6-diaminoheptanedioate-D-alanine + H2O → L-alanine-D-glutamate-meso-2,6-diaminoheptanedioate + D-Alanine | cytosol | - | WP_086503290.1 | -
UDP-N-acetylmuramate:L-alanyl-gamma-D-glutamyl-meso-diaminopimelate ligase | L-alanine-D-glutamate-meso-2,6-diaminoheptanedioate + ATP + UDP-N-acetylmuramate → ADP + H+ + Phosphate + UDP-N-acetylmuramoyl-L-alanyl-D-gamma-glutamyl-meso-2,6-diaminopimelate | cytosol | - | WP_086502349.1 | -
UDP-N-acetylmuramate:L-alanyl-gamma-D-glutamyl-meso-diaminopimelate-D-alanine ligase | L-alanine-D-glutamate-meso-2,6-diaminoheptanedioate-D-alanine + ATP + UDP-N-acetylmuramate → ADP + H+ + Phosphate + UDP-N-acetylmuramoyl-L-alanyl-D-gamma-glutamyl-meso-2,6-diaminopimelate-D-alanine | cytosol | - | WP_086502349.1 | -
UDP-N-acetylmuramoyl-L-alanyl-D-gamma-glutamyl-meso-2,6-diaminopimelate-D-alanine L,D-carboxypeptidase | H2O + UDP-N-acetylmuramoyl-L-alanyl-D-gamma-glutamyl-meso-2,6-diaminopimelate-D-alanine → D-Alanine + UDP-N-acetylmuramoyl-L-alanyl-D-gamma-glutamyl-meso-2,6-diaminopimelate | cytosol | - | WP_086503290.1 | -
N-Acetyl-D-glucosamine(anhydrous)N-Acetylmuramyl-tetrapeptide L,D-carboxypeptidase | N-Acetyl-D-glucosamine(anhydrous)N-Acetylmuramyl-tetrapeptide + H2O → D-Alanine + N-Acetyl-D-glucosamine(anhydrous)N-Acetylmuramyl-tripeptide | cytosol | - | WP_086503290.1 | -
N-Acetyl-D-glucosamine(anhydrous)N-Acetylmuramyl-tripeptide amidase | N-Acetyl-D-glucosamine(anhydrous)N-Acetylmuramyl-tripeptide + H2O → L-alanine-D-glutamate-meso-2,6-diaminoheptanedioate + N-Acetyl-D-glucosamine(anhydrous)N-Acetylmuramic acid | cytosol | - | WP_086500211.1 or WP_086501324.1 or WP_086502420.1 | -
N-Acetyl-D-glucosamine(anhydrous)N-Acetylmuramyl-tetrapeptide beta -1,4-N-acetylglucosaminidase | N-Acetyl-D-glucosamine(anhydrous)N-Acetylmuramyl-tetrapeptide + H2O → N-Acetyl-D-glucosamine + 1,6-anhydrous-N-Acetylmuramyl-tetrapeptide | cytosol | - | - | -
Anhydrous-N-Acetylmuramyl-tetrapeptide amidase | 1,6-anhydrous-N-Acetylmuramyl-tetrapeptide + H2O → L-alanine-D-glutamate-meso-2,6-diaminoheptanedioate-D-alanine + 1,6-anhydrous-N-Acetylmuramate | cytosol | - | WP_086500211.1 or WP_086501324.1 or WP_086502420.1 | -
Anhydrous-N-Acetylmuramyl-tetrapeptide L,D-carboxypeptidase | 1,6-anhydrous-N-Acetylmuramyl-tetrapeptide + H2O → D-Alanine + 1,6-anhydrous-N-Acetylmuramyl-tripeptide | cytosol | - | WP_086503290.1 | -
Anhydrous-N-Acetylmuramyl-tripeptide amidase | 1,6-anhydrous-N-Acetylmuramyl-tripeptide + H2O → L-alanine-D-glutamate-meso-2,6-diaminoheptanedioate + 1,6-anhydrous-N-Acetylmuramate | cytosol | - | WP_086500211.1 or WP_086501324.1 or WP_086502420.1 | -
Murein D,D-endopeptidase (murein4px4p) (periplasm) | H2O + Two disacharide linked murein units, tetrapeptide corsslinked tetrapeptide (A2pm->D-ala) (middle of chain) → Two linked disacharide tetrapeptide murein units (uncrosslinked, middle of chain) | periplasm | - | WP_086503288.1 | -
Murein lytic transglycosylase (murein4p4p) (periplasm) | Two linked disacharide tetrapeptide murein units (uncrosslinked, middle of chain) → 2 N-Acetyl-D-glucosamine(anhydrous)N-Acetylmuramyl-tetrapeptide | periplasm | - | WP_086501147.1 or WP_086502099.1 | -
Murein L,D-endopeptidase (murein5px3p) (periplasm) | H2O + Two disacharide linked murein units, pentapeptide corsslinked tripeptide (A2pm->A2pm) (middle of chain) → Two linked disacharide pentapeptide and tripeptide murein units (uncrosslinked, middle of chain) | periplasm | - | WP_086501144.1 or WP_086501428.1 or WP_086502894.1 or WP_086503070.1 or WP_086503081.1 or WP_086503189.1 or WP_086503299.1 | -
Murein lytic transglycosylase (murein4p3p) (periplasm) | Two linked disacharide tetrapeptide and tripeptide murein units (uncrosslinked, middle of chain) → N-Acetyl-D-glucosamine(anhydrous)N-Acetylmuramyl-tripeptide + N-Acetyl-D-glucosamine(anhydrous)N-Acetylmuramyl-tetrapeptide | periplasm | - | WP_086501147.1 or WP_086502099.1 | -
N-Acetyl-D-glucosamine(anhydrous)N-Acetylmuramyl-tripeptide amidase (periplasm) | N-Acetyl-D-glucosamine(anhydrous)N-Acetylmuramyl-tripeptide + H2O → L-alanine-D-glutamate-meso-2,6-diaminoheptanedioate + N-Acetyl-D-glucosamine(anhydrous)N-Acetylmuramic acid | periplasm | - | WP_086501324.1 or WP_086502420.1 | -
GlcNAc-anhMurNAc tripeptide transport in via proton symport (periplasm) | N-Acetyl-D-glucosamine(anhydrous)N-Acetylmuramyl-tripeptide [periplasm] + H+ [periplasm] → N-Acetyl-D-glucosamine(anhydrous)N-Acetylmuramyl-tripeptide [cytosol] + H+ [cytosol] | several | - | WP_086502489.1 | -
Murein lytic transglycosylase (murein3p3p) (periplasm) | Two linked disacharide tripeptide murein units (uncrosslinked, middle of chain) → 2 N-Acetyl-D-glucosamine(anhydrous)N-Acetylmuramyl-tripeptide | periplasm | - | WP_086501147.1 or WP_086502099.1 | -

Genes: WP_086503290.1, WP_086500211.1, WP_086501324.1, WP_086502420.1, WP_086502489.1, WP_086502083.1, WP_086499775.1, WP_086503288.1, WP_086501144.1, WP_086501428.1, WP_086502894.1, WP_086503070.1, WP_086503081.1, WP_086503189.1, WP_086503299.1, WP_086501147.1, WP_086502099.1, WP_086502349.1